Organism: Orchesella cincta. Proteins placed by automatic annotation (unreviewed entries).

Sub-pathway: UDP-alpha-D-xylose from UDP-alpha-D-glucuronate
Step 1 of 1: UDP-glucuronate decarboxylase (EC 4.1.1.35). Genes: Ocin01_01727 (A0A1D2NIN6)
  UDP-alpha-D-glucuronate + H(+) = UDP-alpha-D-xylose + CO2 [RHEA:23916]

Pathway: UDP-alpha-D-xylose biosynthesis (nucleotide-sugar biosynthesis) in Orchesella cincta.
